# Selenocompound metabolism - Advenella mimigardefordensis
KEGG pathway amim00450
Organism: Advenella mimigardefordensis (Prokaryotes > Bacteria > Betaproteobacteria > Advenella)
Projected from a reference pathway through KEGG orthologs, so not all of it need apply to this organism.
Class: Metabolism > Metabolism of other amino acids

Reactions
* Selenate => Adenylyl selenate. ATP + Selenate <=> Diphosphate + Adenylyl selenate (R04929, EC 2.7.7.4). Catalysed by sulfate adenylyltransferase subunit 1: cysN (MIM_c15490); sulfate adenylyltransferase subunit 2: cysD (MIM_c15480).
* L-Selenocystathionine => Selenohomocysteine. L-Selenocystathionine + H2O <=> Selenohomocysteine + Ammonia + Pyruvate (R04941, EC 4.4.1.13). Catalysed by cysteine-S-conjugate beta-lyase: metC1 (MIM_c03480), metC2 (MIM_c37430), metC3 (MIM_c38200).
* Selenohomocysteine => L-Selenomethionine. Selenohomocysteine + 5-Methyltetrahydropteroyltri-L-glutamate <=> L-Selenomethionine + Tetrahydropteroyltri-L-glutamate (R09365, EC 2.1.1.13, 2.1.1.14). Catalysed by 5-methyltetrahydrofolate--homocysteine methyltransferase: metH (MIM_c36950); 5-methyltetrahydropteroyltriglutamate--homocysteine methyltransferase: metE1 (MIM_c18260), metE2 (MIM_c33710).
* L-Selenomethionine => Selenomethionyl-tRNA(Met). ATP + L-Selenomethionine + tRNA(Met) <=> AMP + Diphosphate + Selenomethionyl-tRNA(Met) (R04773, EC 6.1.1.10). Catalysed by methionyl-tRNA synthetase: metG (MIM_c33090).
* Selenite => Hydrogen selenide. Hydrogen selenide + 3 NADP+ + 3 H2O <=> Selenite + 3 NADPH + 5 H+ (R03596, EC 1.8.1.9). Catalysed by thioredoxin reductase (NADPH): trxB (MIM_c11790), MIM_c36980.
* Methylselenic acid => Methaneselenol. 2 NADPH + 2 H+ + Methylselenic acid <=> 2 NADP+ + 2 H2O + Methaneselenol (R09372, EC 1.8.1.9). Catalysed by thioredoxin reductase (NADPH): trxB, MIM_c36980.
